MapMan bin: DNA damage response > nonhomologous end-joining (NHEJ) repair > KU-helicase-associated DNA exonuclease (WEX)
Species: Eragrostis curvula
Database: MapMan bin assignment (PLAZA 5.0)
Identifier: 14.4.2
Parent bin: DNA damage response > nonhomologous end-joining (NHEJ) repair

Genes assigned to this bin (1):
- EJB05_47062
